Tetrahydrofolate interconversion in Oricola cellulosilytica

Class: One-carbon metabolism. Proteins placed by automatic annotation (unreviewed entries).

Member: glycine hydroxymethyltransferase (EC 2.1.2.1); D-alanine 2-hydroxymethyltransferase (EC 2.1.2.7). Genes: glyA (E0D97_09970, A0A4R0PDV9)
  (6R)-5,10-methylene-5,6,7,8-tetrahydrofolate + glycine + H2O = (6S)-5,6,7,8-tetrahydrofolate + L-serine [RHEA:15481]
  (6R)-5,10-methylene-5,6,7,8-tetrahydrofolate + D-alanine + H2O = 2-methylserine + (6S)-5,6,7,8-tetrahydrofolate [RHEA:10064]
Member: methylenetetrahydrofolate reductase (NADH) (EC 1.5.1.54); methylenetetrahydrofolate reductase [NAD(P)H] (EC 1.5.1.20). Genes: metF (E0D97_09720, A0A4R0PAS0), E0D97_05765 (A0A4R0PHJ8)
  (6S)-5-methyl-5,6,7,8-tetrahydrofolate + NAD(+) = (6R)-5,10-methylene-5,6,7,8-tetrahydrofolate + NADH + H(+) [RHEA:19821]
Member: formate--tetrahydrofolate ligase (EC 6.3.4.3). Genes: fhs (E0D97_07480, A0A4R0PF03)
  (6S)-5,6,7,8-tetrahydrofolate + formate + ATP = (6R)-10-formyltetrahydrofolate + ADP + phosphate [RHEA:20221]
Member: methylenetetrahydrofolate dehydrogenase (NADP(+)) (EC 1.5.1.5); methenyltetrahydrofolate cyclohydrolase (EC 3.5.4.9). Genes: folD (E0D97_03915, A0A4R0PIS8)
  (6R)-5,10-methylene-5,6,7,8-tetrahydrofolate + NADP(+) = (6R)-5,10-methenyltetrahydrofolate + NADPH [RHEA:22812]
  (6R)-5,10-methenyltetrahydrofolate + H2O = (6R)-10-formyltetrahydrofolate + H(+) [RHEA:23700]
